# Fc epsilon RI signaling pathway - Puma concolor (puma)
KEGG pathway pcoo04664
Organism: Puma concolor (puma) (Eukaryotes > Animals > Mammals > Carnivora)
Derived from the reference map by orthology, which does not show that the pathway is active here.
Class: Organismal Systems > Immune system

## Interactions and regulation (reference wiring, genes placed by orthology)
  Key: -> activation, -| inhibition, => induced expression, =| repressed expression, --- binding, -+- dissociation, ..> indirect effect, -/- lost interaction, ... state change.
  INPP5D -| Phosphatidylinositol-3,4,5-trisphosphate
  Phosphatidylinositol-3,4,5-trisphosphate --- PLCG1/PLCG2
  PLCG1/PLCG2 -> D-myo-Inositol 1,4,5-trisphosphate
  LYN -> MS4A2/112851855 [MS4A2]; BTK; SYK (phosphorylation)
  LYN -| FYN
  BTK -> PLCG1/PLCG2 (phosphorylation)
  FYN -> GAB2 (phosphorylation)
  GAB2 -> PIK3CD group (PIK3CD, PIK3CB, PIK3CA, PIK3R1, PIK3R3)
  PIK3CD group -> PDPK1; RAC1/RAC2
  PDPK1 -> AKT2/AKT3
  RAC1/RAC2 -> MAP2K4; MAP2K3/MAP2K6
  MAP2K3/MAP2K6 -> MAPK13/MAPK14/MAPK12
  MAP2K4 -> MAPK8/MAPK10/MAPK9
  SYK -> PLCG1/PLCG2; PIK3CD group; LCP2; VAV1/VAV2/VAV3; LAT (phosphorylation)
  SYK -> GAB2
  LCP2 -> PLCG1/PLCG2; VAV1/VAV2/VAV3
  VAV1/VAV2/VAV3 -> RAC1/RAC2
  LAT -> GRB2
  GRB2 -> SOS2/SOS1
  SOS2/SOS1 -> KRAS/NRAS
  KRAS/NRAS -> RAF1
  RAF1 -> MAP2K1/MAP2K2
  MAP2K1/MAP2K2 -> MAPK3/MAPK1 (phosphorylation)
  MAPK3/MAPK1 -> PLA2G4B group (PLA2G4B, PLA2G4F, PLA2G4D, PLA2G4E, PLA2G4A)
  PLA2G4B group -> Arachidonate

## Genes
  ALOX5 (112854352): arachidonate 5-lipoxygenase [K00461; EC 1.13.11.34]
  PIK3CD (112848856): phosphatidylinositol 4,5-bisphosphate 3-kinase catalytic subunit delta isoform [K00922; EC 2.7.1.153]
  PIK3CB (112849397): phosphatidylinositol 4,5-bisphosphate 3-kinase catalytic subunit beta isoform [K00922; EC 2.7.1.153]
  PIK3CA (112849524): phosphatidylinositol 4,5-bisphosphate 3-kinase catalytic subunit alpha isoform [K00922; EC 2.7.1.153]
  PLCG1 (112869500): 1-phosphatidylinositol 4,5-bisphosphate phosphodiesterase gamma-1 [K01116; EC 3.1.4.11]
  PIK3R1 (112861619): phosphatidylinositol 3-kinase regulatory subunit alpha isoform X1 [K02649]
  PIK3R3 (112868847): phosphoinositide-3-kinase regulatory subunit alpha/beta/delta [K02649]
  PRKCA (112864470): LOW QUALITY PROTEIN: protein kinase C alpha type [K02677; EC 2.7.11.13]
  INPP5D (112867457): phosphatidylinositol-3,4,5-trisphosphate 5-phosphatase 1 [K03084; EC 3.1.3.86]
  SOS2 (112855446): son of sevenless homolog 2 [K03099]
  SOS1 (112864130): son of sevenless homolog 1 [K03099]
  TNF (112853630): tumor necrosis factor [K03156]
  GRB2 (112864567): growth factor receptor-bound protein 2 isoform X1 [K04364]
  RAF1 (112859466): RAF proto-oncogene serine/threonine-protein kinase isoform X1 [K04366; EC 2.7.11.1]
  MAP2K1 (112855545): dual specificity mitogen-activated protein kinase kinase 1 [K04368; EC 2.7.12.2]
  MAP2K2 (112852828): dual specificity mitogen-activated protein kinase kinase 2 [K04369; EC 2.7.12.2]
  MAPK3 (112856394): mitogen-activated protein kinase 3 [K04371; EC 2.7.11.24]
  MAPK1 (112870302): mitogen-activated protein kinase 1 [K04371; EC 2.7.11.24]
  RAC1 (112859959): ras-related C3 botulinum toxin substrate 1 [K04392]
  MAP2K4 (112857039): dual specificity mitogen-activated protein kinase kinase 4 [K04430; EC 2.7.12.2]
  MAP2K3 (112857077): dual specificity mitogen-activated protein kinase kinase 3 [K04432; EC 2.7.12.2]
  MAP2K6 (112864599): dual specificity mitogen-activated protein kinase kinase 6 [K04433; EC 2.7.12.2]
  MAPK8 (112854846): mitogen-activated protein kinase 8 isoform X1 [K04440; EC 2.7.11.24]
  MAPK10 (112859092): mitogen-activated protein kinase 10 isoform X1 [K04440; EC 2.7.11.24]
  MAPK9 (112861322): mitogen-activated protein kinase 9 isoform X1 [K04440; EC 2.7.11.24]
  MAPK13 (112862836): mitogen-activated protein kinase 13 [K04441; EC 2.7.11.24]
  MAPK14 (112862837): mitogen-activated protein kinase 14 [K04441; EC 2.7.11.24]
  MAPK12 (112863384): mitogen-activated protein kinase 12 [K04441; EC 2.7.11.24]
  AKT2 (112851313): RAC-beta serine/threonine-protein kinase [K04456; EC 2.7.11.1]
  AKT3 (112863208): RAC-gamma serine/threonine-protein kinase [K04456; EC 2.7.11.1]
  IL3 (112860682): interleukin-3 [K04736]
  CSF2 (112861409): granulocyte-macrophage colony-stimulating factor [K05427]
  IL5 (112861258): interleukin-5 [K05428]
  IL4 (112861021): interleukin-4 [K05430]
  IL13 (112860679): interleukin-13 [K05435]
  FYN (112862059): tyrosine-protein kinase Fyn isoform X1 [K05703; EC 2.7.10.2]
  VAV1 (112852876): proto-oncogene vav [K05730]
  VAV2 (112860360): guanine nucleotide exchange factor VAV2 [K05730]
  VAV3 (112864658): guanine nucleotide exchange factor VAV3 [K05730]
  LYN (112859429): tyrosine-protein kinase Lyn isoform X1 [K05854; EC 2.7.10.2]
  SYK (112868539): tyrosine-protein kinase SYK [K05855; EC 2.7.10.2]
  PLCG2 (112857487): 1-phosphatidylinositol 4,5-bisphosphate phosphodiesterase gamma-2 [K05859; EC 3.1.4.11]
  PDPK1 (112853361): LOW QUALITY PROTEIN: 3-phosphoinositide-dependent protein kinase 1 [K06276; EC 2.7.11.1]
  LCP2 (112861606): lymphocyte cytosolic protein 2 [K07361]
  LAT (112857361): linker for activation of T-cells family member 1 isoform X1 [K07362]
  BTK (112871134): tyrosine-protein kinase BTK [K07370; EC 2.7.10.2]
  KRAS (112868012): GTPase KRas isoform X1 [K07827]
  NRAS (112848478): GTPase NRas [K07828]
  RAC2 (112863355): ras-related C3 botulinum toxin substrate 2 [K07860]
  FCER1A (112851822): high affinity immunoglobulin epsilon receptor subunit alpha [K08089]
  112851855: high affinity immunoglobulin epsilon receptor subunit beta [K08090]
  MS4A2 (112852152): high affinity immunoglobulin epsilon receptor subunit beta [K08090]
  GAB2 (112865916): GRB2-associated-binding protein 2 [K08091]
  PLA2G4B (112855015): cytosolic phospholipase A2 beta [K16342; EC 3.1.1.4]
  PLA2G4F (112855609): cytosolic phospholipase A2 zeta [K16342; EC 3.1.1.4]
  PLA2G4D (112856065): cytosolic phospholipase A2 delta [K16342; EC 3.1.1.4]
  PLA2G4E (112856246): cytosolic phospholipase A2 epsilon [K16342; EC 3.1.1.4]
  PLA2G4A (112857937): cytosolic phospholipase A2 [K16342; EC 3.1.1.4]
  ALOX5AP (112861472): arachidonate 5-lipoxygenase-activating protein [K20735]
